L-arginine biosynthesis in Halorubrum distributum JCM 9100

Class: Amino-acid biosynthesis. Proteins placed by automatic annotation (unreviewed entries).

Sub-pathway: carbamoyl phosphate from bicarbonate
Step 1 of 1: carbamoyl-phosphate synthase (glutamine-hydrolyzing) (EC 6.3.5.5). Genes: carA (C465_08111, M0ESZ2)
  hydrogencarbonate + L-glutamine + 2 ATP + H2O = carbamoyl phosphate + L-glutamate + 2 ADP + phosphate + 2 H(+) [RHEA:18633]
  L-glutamine + H2O = L-glutamate + NH4(+) [RHEA:15889]
Step 1 of 1: carbamoyl-phosphate synthase (glutamine-hydrolyzing) (EC 6.3.5.5); carbamoyl-phosphate synthase (ammonia) (EC 6.3.4.16). Genes: carB (C465_11997, M0EIW4)
  hydrogencarbonate + L-glutamine + 2 ATP + H2O = carbamoyl phosphate + L-glutamate + 2 ADP + phosphate + 2 H(+) [RHEA:18633]
  hydrogencarbonate + NH4(+) + 2 ATP = carbamoyl phosphate + 2 ADP + phosphate + 2 H(+) [RHEA:18029]

Sub-pathway: L-arginine from L-ornithine and carbamoyl phosphate
Step 2 of 3: argininosuccinate synthase (EC 6.3.4.5). Genes: argG (C465_15652, M0EF91)
  L-citrulline + L-aspartate + ATP = 2-(N(omega)-L-arginino)succinate + AMP + diphosphate + H(+) [RHEA:10932]
Step 3 of 3: argininosuccinate lyase (EC 4.3.2.1). Genes: argH (C465_15647, M0EDG0)
  2-(N(omega)-L-arginino)succinate = fumarate + L-arginine [RHEA:24020]

Not placed at a step:
Member: [amino-group carrier protein]-L-2-aminoadipate 6-kinase (EC 2.7.2.17); [amino-group carrier protein]-L-glutamate 6-kinase (EC 2.7.2.19). Genes: lysZ (C465_15627, M0EF87)
  [amino-group carrier protein]-C-terminal-N-(1,4-dicarboxybutan-1-yl)-L-glutamine + ATP = [amino-group carrier protein]-C-terminal-N-(1-carboxy-5-phosphooxy-5-oxopentan-1-yl)-L-glutamine + ADP [RHEA:41944]
  [amino-group carrier protein]-C-terminal-gamma-(L-glutamyl)-L-glutamate + ATP = [amino-group carrier protein]-C-terminal-gamma-(5-phospho-L-glutamyl)-L-glutamate + ADP [RHEA:52632]
Member: [amino group carrier protein]-gamma-(L-lysyl)-L-glutamate aminotransferase (EC 2.6.1.118); [amino-group carrier protein]-gamma-(L-ornithyl)-L-glutamate aminotransferase (EC 2.6.1.124). Genes: lysJ (C465_15622, M0EDF6)
  [amino-group carrier protein]-C-terminal-gamma-(L-lysyl)-L-glutamate + 2-oxoglutarate = [amino-group carrier protein]-C-terminal-N-(1-carboxy-5-oxopentan-1-yl)-L-glutamine + L-glutamate [RHEA:41952]
  [amino-group carrier protein]-C-terminal-gamma-(L-ornithyl)-L-glutamate + 2-oxoglutarate = [amino-group carrier protein]-C-terminal-gamma-(L-glutamyl-5-semialdehyde)-L-glutamate + L-glutamate [RHEA:52672]
Member: [amino-group carrier protein]-5-phospho-L-glutamate reductase (EC 1.2.1.106); [amino-group carrier protein]-6-phospho-L-2-aminoadipate reductase (EC 1.2.1.103). Genes: argC (C465_15632, M0EBD9)
  [amino-group carrier protein]-C-terminal-gamma-(L-glutamyl-5-semialdehyde)-L-glutamate + phosphate + NADP(+) = [amino-group carrier protein]-C-terminal-gamma-(5-phospho-L-glutamyl)-L-glutamate + NADPH + H(+) [RHEA:52668]
  [amino-group carrier protein]-C-terminal-N-(1-carboxy-5-oxopentan-1-yl)-L-glutamine + phosphate + NADP(+) = [amino-group carrier protein]-C-terminal-N-(1-carboxy-5-phosphooxy-5-oxopentan-1-yl)-L-glutamine + NADPH + H(+) [RHEA:41948]
Member: [amino group carrier protein]-ornithine hydrolase (EC 3.5.1.132); [amino group carrier protein]-lysine hydrolase (EC 3.5.1.130). Genes: lysK (C465_15617, M0EDW4)
  [amino-group carrier protein]-C-terminal-gamma-(L-ornithyl)-L-glutamate + H2O = [amino-group carrier protein]-C-terminal-L-glutamate + L-ornithine [RHEA:52676]
  [amino-group carrier protein]-C-terminal-gamma-(L-lysyl)-L-glutamate + H2O = [amino-group carrier protein]-C-terminal-L-glutamate + L-lysine [RHEA:48684]
